Valine, leucine, and isoleucine metabolism in Halobacillus karajensis DSM 14948
Subsystem of EMBL GEMs Halobacillus karajensis DSM 14948, a genome-scale metabolic model of Halobacillus karajensis DSM 14948. It holds 19 reactions and 18 genes.
The model file names no subsystems; reactions are grouped by the subsystem or pathway that their identifiers have in BiGG, VMH, KEGG or MetaCyc, so a group may be only a fragment of its pathway.

1. 3-hydroxyisobutyryl-CoA hydrolase, EC 3.1.2.4
   H2O + (S)-3-Hydroxyisobutyryl-CoA → CoA + H+ + 3-Hydroxy-2-methylpropanoate  (cytosol)

2. Acetolactate synthase, EC 2.2.1.6
   H+ + 2 Pyruvate → (S)-2-Acetolactate + CO2  (cytosol)
   Genes: WP_035510279.1 and WP_035510282.1

3. Ketol-acid reductoisomerase (2,3-dihydroxy-3-methylbutanoate), EC 1.1.1.86
   (R)-2,3-Dihydroxy-3-methylbutanoate + NADP+ ⇌ (S)-2-Acetolactate + H+ + NADPH  (cytosol)
   Genes: WP_035510284.1

4. Acyl CoA dehydrogenase  isobutyryl CoA, EC 1.3.99.2
   O2 + 2 Isobutyryl-CoA → 2 H2O + 2 2-Methylprop-2-enoyl-CoA  (cytosol)
   Genes: WP_035505096.1 or WP_035505871.1 or WP_035511311.1

5. Dihydroxy-acid dehydratase (2,3-dihydroxy-3-methylbutanoate), EC 4.2.1.9
   (R)-2,3-Dihydroxy-3-methylbutanoate → 3-Methyl-2-oxobutanoate + H2O  (cytosol)
   Genes: WP_035505904.1 or WP_035507625.1 or WP_074733746.1

6. 2-isopropylmalate synthase, EC 2.3.3.13
   3-Methyl-2-oxobutanoate + Acetyl-CoA + H2O → 3-Carboxy-3-hydroxy-4-methylpentanoate + CoA + H+  (cytosol)
   Genes: WP_074735256.1

7. 2-isopropylmalate hydratase, EC 4.2.1.33
   2-Isopropylmaleate + H2O ⇌ 3-Carboxy-3-hydroxy-4-methylpentanoate  (cytosol)
   Genes: WP_035510289.1 and WP_074735260.1

8. Valine dehydrogenase, EC 1.4.1.23, 1.4.1.9
   H2O + NAD+ + L-Valine ⇌ 3-Methyl-2-oxobutanoate + H+ + NADH + Ammonium  (cytosol)
   Genes: WP_074733527.1

9. Valine transaminase, EC 2.6.1.6
   2-Oxoglutarate + L-Valine ⇌ 3-Methyl-2-oxobutanoate + L-Glutamate  (cytosol)
   Genes: WP_035507123.1 or WP_035510278.1

10. Isoleucine transaminase, EC 2.6.1.42
   2-Oxoglutarate + L-Isoleucine ⇌ (S)-3-Methyl-2-oxopentanoate + L-Glutamate  (cytosol)
   Genes: WP_035507123.1 or WP_035510278.1

11. Leucine transaminase, EC 2.6.1.67
   2-Oxoglutarate + L-Leucine ⇌ 4-Methyl-2-oxopentanoate + L-Glutamate  (cytosol)
   Genes: WP_035507123.1 or WP_035510278.1

12. L leucine dehydrogenase, EC 1.4.1.9
   H2O + L-Leucine + NAD+ ⇌ 4-Methyl-2-oxopentanoate + H+ + NADH + Ammonium  (cytosol)
   Genes: WP_074733527.1

13. 3-isopropylmalate dehydrogenase, EC 1.1.1.85
   3-Carboxy-2-hydroxy-4-methylpentanoate + NAD+ → 3-Carboxy-4-methyl-2-oxopentanoate + H+ + NADH  (cytosol)
   Genes: WP_074735258.1

14. 2-Oxo-4-methyl-3-carboxypentanoate decarboxylation, EC 1.1.1.85
   3-Carboxy-4-methyl-2-oxopentanoate + H+ → 4-Methyl-2-oxopentanoate + CO2  (cytosol)
   Genes: none (spontaneous)

15. 3-isopropylmalate dehydratase, EC 4.2.1.33
   3-Carboxy-2-hydroxy-4-methylpentanoate ⇌ 2-Isopropylmaleate + H2O  (cytosol)
   Genes: WP_035510289.1 and WP_074735260.1

16. L-threonine deaminase, EC 4.3.1.19
   L-Threonine → 2-Oxobutanoate + Ammonium  (cytosol)
   Genes: WP_074733286.1 or WP_083391540.1

17. 2-aceto-2-hydroxybutanoate synthase, EC 2.2.1.6
   2-Oxobutanoate + H+ + Pyruvate → (S)-2-Aceto-2-hydroxybutanoate + CO2  (cytosol)
   Genes: WP_035510279.1 and WP_035510282.1

18. Ketol-acid reductoisomerase (2-Acetolactate), EC 1.1.1.86
   (S)-2-Aceto-2-hydroxybutanoate + H+ + NADPH ⇌ (R)-2,3-Dihydroxy-3-methylpentanoate + NADP+  (cytosol)
   Genes: WP_035510284.1

19. Dihydroxy-acid dehydratase (2,3-dihydroxy-3-methylpentanoate), EC 4.2.1.9
   (R)-2,3-Dihydroxy-3-methylpentanoate → (S)-3-Methyl-2-oxopentanoate + H2O  (cytosol)
   Genes: WP_035505904.1 or WP_035507625.1 or WP_074733746.1

Genes: WP_035510279.1, WP_035510282.1, WP_035505096.1, WP_035505871.1, WP_035511311.1, WP_035505904.1, WP_035507625.1, WP_074733746.1, WP_035507123.1, WP_035510278.1, WP_074735258.1, WP_035510289.1, WP_074735260.1, WP_074735256.1, WP_035510284.1, WP_074733527.1, WP_074733286.1, WP_083391540.1